A KEGG organism pathway
Organism: Peptostreptococcus anaerobius (Prokaryotes > Bacteria > Clostridia > Peptostreptococcus)
The steps and any description are KEGG's general ones. This genome's genes are matched to them by orthology.
Only part of this genome's gene assignments is listed here.

Interactions and regulation (reference wiring, genes placed by orthology):
- Key: -> activation, -| inhibition, => induced expression, =| repressed expression, --- binding, -+- dissociation, ..> indirect effect, -/- lost interaction, ... state change.
- dltC --- D-Alanine

Genes:
- dltA (M1L67_02670): D-alanine--poly(phosphoribitol) ligase subunit 1 [K03367; EC 6.1.1.13]
- dltD (M1L67_02665): D-alanine transfer protein [K03740]
- dltC (M1L67_02680): D-alanine--poly(phosphoribitol) ligase subunit 2 [K14188; EC 6.1.1.13]

The pathway described above: Cationic antimicrobial peptide (CAMP) resistance - Peptostreptococcus anaerobius
KEGG pathway panb01503
Class: Human Diseases > Drug resistance: antimicrobial

Cationic antimicrobial peptides (CAMPs) play an important role in host defense against microbial infection and are key components of the innate immune response. These are found among all classes of life ranging from prokaryotes to humans. In addition to the natural peptides, thousands of synthetic variants have been produced. CAMPs weaken the integrity of the bacterial inner and outer membranes and subsequently kill bacterial cells. On the other hand, bacteria have developed a number of mechanisms against CAMPs. These resistance mechanisms include decreased affinity to CAMPs by substitution of anionic cell surface constituents with cationic molecules; biosynthesis and crosslinking of cell envelope components; external trapping mechanisms that bind or neutralize the CAMPs by direct secretion of proteins, or the release of CAMPs binding molecules from the host cell surface; membrane efflux pumps; and production of peptidases.
